Organism: Homo sapiens

Components:
- NDUFA1 (NADH dehydrogenase [ubiquinone] 1 alpha subcomplex subunit 1, UniProt O15239)
- NDUFA7 (NADH dehydrogenase [ubiquinone] 1 alpha subcomplex subunit 7, UniProt O95182)
- NDUFA10 (NADH dehydrogenase [ubiquinone] 1 alpha subcomplex subunit 10, mitochondrial, UniProt O95299)
- TOMM40 (Mitochondrial import receptor subunit TOM40 homolog, UniProt O96008)
- MRPL19 (Large ribosomal subunit protein bL19m, UniProt P49406)
- NDUFA9 (NADH dehydrogenase [ubiquinone] 1 alpha subcomplex subunit 9, mitochondrial, UniProt Q16795)
- IMMT (MICOS complex subunit MIC60, UniProt Q16891)
- VARS2 (Valine--tRNA ligase, mitochondrial, UniProt Q5ST30)
- ECHDC2 (Enoyl-CoA hydratase domain-containing protein 2, mitochondrial, UniProt Q86YB7)
- MCAT (Malonyl-CoA-acyl carrier protein transacylase, mitochondrial, UniProt Q8IVS2)
- MRPL46 (Large ribosomal subunit protein mL46, UniProt Q9H2W6)
- SUCLA2 (Succinate--CoA ligase [ADP-forming] subunit beta, mitochondrial, UniProt Q9P2R7)
- CA5B (Carbonic anhydrase 5B, mitochondrial, UniProt Q9Y2D0)
- TIMM13 (Mitochondrial import inner membrane translocase subunit Tim13, UniProt Q9Y5L4)

Evidence: machine learning method evidence used in automatic assertion (ECO:0008004)
References: PMID 34819669

Complex: Mitochondrion
Complex Portal accession: CPX-26307